Cell Envelope Biosynthesis in Corynebacterium epidermidicanis DSM 45586
Subsystem of EMBL GEMs Corynebacterium epidermidicanis DSM 45586, a genome-scale metabolic model of Corynebacterium epidermidicanis DSM 45586. It holds 63 reactions and 34 genes.
The model file names no subsystems; reactions are grouped by the subsystem or pathway that their identifiers have in BiGG, VMH, KEGG or MetaCyc, so a group may be only a fragment of its pathway.

- Acyl carrier protein + ATP + Dodecanoate (n-C12:0) -> AMP + Dodecanoyl-ACP (n-C12:0ACP) + Diphosphate in the cytosol. Acyl-[acyl-carrier-protein] synthetase  (n-C12:0) (EC 6.2.1.), encoded by WP_047240639.1.
- 2 D-Alanine + ATP <-> ADP + D-Alanyl-D-alanine + H+ + Phosphate in the cytosol. D-alanine-D-alanine ligase (reversible) (EC 6.3.2.4), encoded by WP_047240079.1 or WP_047240532.1.
- D-Alanyl-D-alanine + ATP + UDP-N-acetylmuramoyl-L-alanyl-D-gamma-glutamyl-meso-2,6-diaminopimelate -> ADP + H+ + Phosphate + UDP-N-acetylmuramoyl-L-alanyl-D-glutamyl-meso-2,6-diaminopimeloyl-D-alanyl-D-alanine in the cytosol. UDP-N-acetylmuramoyl-L-alanyl-D-glutamyl-meso-2,6-diaminopimeloyl-D-alanyl-D-alanine synthetase (EC 6.3.2.10), encoded by WP_047240537.1.
- Undecaprenyl phosphate + UDP-N-acetylmuramoyl-L-alanyl-D-glutamyl-meso-2,6-diaminopimeloyl-D-alanyl-D-alanine -> Undecaprenyl-diphospho-N-acetylmuramoyl-L-alanyl-D-glutamyl-meso-2,6-diaminopimeloyl-D-alanyl-D-alanine + UMP in the cytosol. Phospho-N-acetylmuramoyl-pentapeptide-transferase (meso-2,6-diaminopimelate) (EC 2.7.8.13), encoded by WP_047240536.1.
- UDP-N-acetyl-D-glucosamine + Undecaprenyl-diphospho-N-acetylmuramoyl-L-alanyl-D-glutamyl-meso-2,6-diaminopimeloyl-D-alanyl-D-alanine -> H+ + Undecaprenyl-diphospho-N-acetylmuramoyl-(N-acetylglucosamine)-L-ala-D-glu-meso-2,6-diaminopimeloyl-D-ala-D-ala + UDP in the cytosol. UDP-N-acetylglucosamine-N-acetylmuramyl-(pentapeptide)pyrophosphoryl-undecaprenol N-acetylglucosamine transferase (EC 2.4.1.227), encoded by WP_047240533.1.
- ATP [cytosol] + CoA [cytosol] + Decanoate (n-C10:0) [periplasm] + H+ [periplasm] -> AMP [cytosol] + Decanoyl-CoA (n-C10:0CoA) [cytosol] + H+ [cytosol] + Diphosphate [cytosol]. Fatty-acid-CoA ligase (decanoate transport via vectoral Co-A coupling), encoded by WP_047239827.1 or WP_047239996.1 or WP_083984526.1.
- Decanoyl-CoA (n-C10:0CoA) + H2O -> CoA + Decanoate (n-C10:0) + H+ in the cytosol. Fatty-acid-CoA thioesterase (decanoate) (EC 3.1.2.2), no gene assigned.
- ATP [cytosol] + CoA [cytosol] + Dodecanoate (n-C12:0) [periplasm] + H+ [periplasm] -> AMP [cytosol] + Dodecanoyl-CoA (n-C12:0CoA) [cytosol] + H+ [cytosol] + Diphosphate [cytosol]. Fatty-acid-CoA ligase (dodecanoate transport via vectoral Co-A coupling), encoded by WP_047239827.1 or WP_047239996.1 or WP_083984526.1.
- ATP [cytosol] + CoA [cytosol] + H+ [periplasm] + Tetradecanoate (n-C14:0) [periplasm] -> AMP [cytosol] + H+ [cytosol] + Diphosphate [cytosol] + Tetradecanoyl-CoA (n-C14:0CoA) [cytosol]. Fatty-acid-CoA ligase (tetradecanoate transport via vectoral Co-A coupling), encoded by WP_047239827.1 or WP_047239996.1 or WP_083984526.1.
- H2O + Tetradecanoyl-CoA (n-C14:0CoA) -> CoA + H+ + Tetradecanoate (n-C14:0) in the cytosol. Fatty-acid-CoA thioesterase (tetradecanoate) (EC 3.1.2.2), encoded by WP_047240853.1.
- Acyl carrier protein + ATP + Tetradecanoate (n-C14:0) -> AMP + Myristoyl-ACP (n-C14:0ACP) + Diphosphate in the cytosol. Acyl-[acyl-carrier-protein] synthetase (n-C14:0) (EC 6.2.1.20), encoded by WP_047240639.1.
- ATP [cytosol] + CoA [cytosol] + H+ [periplasm] + Tetradecenoate (n-C14:1) [periplasm] -> AMP [cytosol] + H+ [cytosol] + Diphosphate [cytosol] + Tetradecenoyl-CoA (n-C14:1CoA) [cytosol]. Fatty-acid-CoA ligase (tetradecenoate transport via vectoral Co-A coupling), encoded by WP_047239827.1 or WP_047239996.1 or WP_083984526.1.
- H2O + Tetradecenoyl-CoA (n-C14:1CoA) -> CoA + H+ + Tetradecenoate (n-C14:1) in the cytosol. Fatty-acid-CoA thioesterase (tetradecenoate), no gene assigned.
- Acyl carrier protein + ATP + Tetradecenoate (n-C14:1) -> AMP + Diphosphate + Cis-tetradec-7-enoyl-[acyl-carrier protein] (n-C14:1) in the cytosol. Acyl-[acyl-carrier-protein] synthetase  (n-C14:1) (EC 6.2.1.20), encoded by WP_047240639.1.
- ATP [cytosol] + CoA [cytosol] + H+ [periplasm] + Hexadecanoate (n-C16:0) [periplasm] -> AMP [cytosol] + H+ [cytosol] + Palmitoyl-CoA (n-C16:0CoA) [cytosol] + Diphosphate [cytosol]. Fatty-acid-CoA ligase (hexadecanoate transport via vectoral Co-A coupling), encoded by WP_047239827.1 or WP_047239996.1 or WP_083984526.1.
- H2O + Palmitoyl-CoA (n-C16:0CoA) -> CoA + H+ + Hexadecanoate (n-C16:0) in the cytosol. Fatty-acid-CoA thioesterase (hexadecanoate) (EC 3.1.2.22), encoded by WP_047240853.1.
- Acyl carrier protein + ATP + Hexadecanoate (n-C16:0) -> AMP + Palmitoyl-ACP (n-C16:0ACP) + Diphosphate in the cytosol. Acyl-[acyl-carrier-protein] synthetase  (n-C16:0) (EC 6.2.1.20), encoded by WP_047240639.1.
- ATP [cytosol] + CoA [cytosol] + H+ [periplasm] + Hexadecenoate (n-C16:1) [periplasm] -> AMP [cytosol] + H+ [cytosol] + Hexadecenoyl-CoA (n-C16:1CoA) [cytosol] + Diphosphate [cytosol]. Fatty-acid-CoA ligase (hexadecenoate transport via vectoral Co-A coupling), encoded by WP_047239827.1 or WP_047239996.1 or WP_083984526.1.
- H2O + Hexadecenoyl-CoA (n-C16:1CoA) -> CoA + H+ + Hexadecenoate (n-C16:1) in the cytosol. Fatty-acid-CoA thioesterase (hexadecenoate), encoded by WP_047240853.1.
- Acyl carrier protein + ATP + Hexadecenoate (n-C16:1) -> AMP + Cis-hexadec-9-enoyl-[acyl-carrier protein] (n-C16:1) + Diphosphate in the cytosol. Acyl-[acyl-carrier-protein] synthetase  (n-C16:1), encoded by WP_047240639.1.
- ATP [cytosol] + CoA [cytosol] + H+ [periplasm] + Octadecanoate (n-C18:0) [periplasm] -> AMP [cytosol] + H+ [cytosol] + Diphosphate [cytosol] + Stearoyl-CoA (n-C18:0CoA) [cytosol]. Fatty-acid-CoA ligase (octadecanoate transport via vectoral Co-A coupling), encoded by WP_047239827.1 or WP_047239996.1 or WP_083984526.1.
- H2O + Stearoyl-CoA (n-C18:0CoA) -> CoA + H+ + Octadecanoate (n-C18:0) in the cytosol. Fatty-acid-CoA thioesterase (octadecanoate) (EC 3.1.2.2), no gene assigned.
- Acyl carrier protein + ATP + Octadecanoate (n-C18:0) -> AMP + Octadecanoyl-ACP (n-C18:0ACP) + Diphosphate in the cytosol. Acyl-[acyl-carrier-protein] synthetase  (n-C18:0) (EC 6.2.1.20), encoded by WP_047240639.1.
- ATP [cytosol] + CoA [cytosol] + H+ [periplasm] + Octadecenoate (n-C18:1) [periplasm] -> AMP [cytosol] + H+ [cytosol] + Octadecenoyl-CoA (n-C18:1CoA) [cytosol] + Diphosphate [cytosol]. Fatty-acid-CoA ligase (octadecenoate transport via vectoral Co-A coupling), encoded by WP_047239827.1 or WP_047239996.1 or WP_083984526.1.
- H2O + Octadecenoyl-CoA (n-C18:1CoA) -> CoA + H+ + Octadecenoate (n-C18:1) in the cytosol. Fatty-acid-CoA thioesterase (octadecenoate), no gene assigned.
- Acyl carrier protein + ATP + Octadecenoate (n-C18:1) -> AMP + Cis-octadec-11-enoyl-[acyl-carrier protein] (n-C18:1) + Diphosphate in the cytosol. Acyl-[acyl-carrier-protein] synthetase  (n-C18:1), encoded by WP_047240639.1.
- ATP [cytosol] + CoA [cytosol] + H+ [periplasm] + Hexanoate (n-C6:0) [periplasm] -> AMP [cytosol] + H+ [cytosol] + Hexanoyl-CoA (n-C6:0CoA) [cytosol] + Diphosphate [cytosol]. Fatty-acid-CoA ligase (hexanoate transport via vectoral Co-A coupling), encoded by WP_047239827.1 or WP_047239996.1 or WP_083984526.1.
- H2O + Hexanoyl-CoA (n-C6:0CoA) -> CoA + H+ + Hexanoate (n-C6:0) in the cytosol. Fatty-acid-CoA thioesterase (hexanoate), no gene assigned.
- ATP [cytosol] + CoA [cytosol] + H+ [periplasm] + Octanoate (n-C8:0) [periplasm] -> AMP [cytosol] + H+ [cytosol] + Octanoyl-CoA (n-C8:0CoA) [cytosol] + Diphosphate [cytosol]. Fatty-acid-CoA ligase (octanoate transport via vectoral Co-A coupling), encoded by WP_047239827.1 or WP_047239996.1 or WP_083984526.1.
- Acetyl-CoA + D-Glucosamine 1-phosphate -> N-Acetyl-D-glucosamine 1-phosphate + CoA + H+ in the cytosol. Glucosamine-1-phosphate N-acetyltransferase (EC 2.3.1.157), encoded by WP_047239877.1.
- N-Acetyl-D-glucosamine 1-phosphate + H+ + UTP -> Diphosphate + UDP-N-acetyl-D-glucosamine in the cytosol. UDP-N-acetylglucosamine diphosphorylase (EC 2.7.7.23), encoded by WP_047239877.1.
- Phosphoenolpyruvate + UDP-N-acetyl-D-glucosamine -> Phosphate + UDP-N-acetyl-3-O-(1-carboxyvinyl)-D-glucosamine in the cytosol. UDP-N-acetylglucosamine 1-carboxyvinyltransferase (EC 2.5.1.7), encoded by WP_047240832.1.
- H+ + NADPH + UDP-N-acetyl-3-O-(1-carboxyvinyl)-D-glucosamine -> NADP+ + UDP-N-acetylmuramate in the cytosol. UDP-N-acetylenolpyruvoylglucosamine reductase (EC 1.3.1.98), encoded by WP_083984529.1.
- L-Alanine + ATP + UDP-N-acetylmuramate -> ADP + H+ + Phosphate + UDP-N-acetylmuramoyl-L-alanine in the cytosol. UDP-N-acetylmuramoyl-L-alanine synthetase (EC 6.3.2.8), encoded by WP_083984518.1.
- ATP + D-Glutamate + UDP-N-acetylmuramoyl-L-alanine -> ADP + H+ + Phosphate + UDP-N-acetylmuramoyl-L-alanyl-D-glutamate in the cytosol. UDP-N-acetylmuramoyl-L-alanyl-D-glutamate synthetase (EC 6.3.2.9), encoded by WP_047240535.1.
- Meso-2,6-Diaminoheptanedioate + ATP + UDP-N-acetylmuramoyl-L-alanyl-D-glutamate -> ADP + H+ + Phosphate + UDP-N-acetylmuramoyl-L-alanyl-D-gamma-glutamyl-meso-2,6-diaminopimelate in the cytosol. UDP-N-acetylmuramoyl-L-alanyl-D-glutamyl-meso-2,6-diaminopimelate synthetase (EC 6.3.2.13), encoded by WP_047239408.1 or WP_047240538.1.
- CTP + D-Glucose 1-phosphate + H+ <-> Diphosphate + CDP-glucose in the cytosol. Alpha-D-glucose cytidylyltransferase (EC 2.7.7.33), no gene assigned.
- CDP-glucose -> H2O + CDP-4-dehydro-6-deoxy-D-glucose in the cytosol. CDP glucose 4 6 dehydratase (EC 4.2.1.45), no gene assigned.
- H+ + NADH + CDP-4-dehydro-6-deoxy-D-glucose -> H2O + NAD+ + CDP-4-dehydro-3-6-dideoxy-D-glucose in the cytosol. CDP 4 dehydro 6 deoxyglucose reductase, no gene assigned.
- H+ + NADH + CDP-4-dehydro-3-6-dideoxy-D-glucose -> NAD+ + CDP-abequose in the cytosol. CDP abequose synthase, no gene assigned.
- CDP-abequose + Undecaprenyl diphosphate galactose-rhamnose-mannose -> CDP + H+ + Undecaprenyl diphosphate galactose-rhamnose-mannose-abequose in the cytosol. Abequosyl transferase, no gene assigned.
- Acetyl-CoA + Undecaprenyl diphosphate galactose-rhamnose-mannose-abequose -> CoA + Undecaprenyl diphosphate galactose-rhamnose-mannose-abequose-acetyl in the cytosol. O-antigen Acetyl-Transferase, no gene assigned.
- DTTP + D-Glucose 1-phosphate + H+ -> DTDPglucose + Diphosphate in the cytosol. Glucose-1-phosphate thymidylyltransferase (EC 2.7.7.24), encoded by WP_047239335.1.
- DTDPglucose -> DTDP-4-dehydro-6-deoxy-D-glucose + H2O in the cytosol. DTDPglucose 4,6-dehydratase (EC 4.2.1.46), encoded by WP_047239333.1 or WP_047239382.1.
- DTDP-4-dehydro-6-deoxy-D-glucose -> DTDP-4-dehydro-6-deoxy-L-mannose in the cytosol. DTDP-4-dehydrorhamnose 3,5-epimerase (EC 5.1.3.13), encoded by WP_047239483.1.
- DTDP-4-dehydro-6-deoxy-L-mannose + H+ + NADPH -> DTDP-L-rhamnose + NADP+ in the cytosol. DTDP-4-dehydrorhamnose reductase (EC 1.1.1.133), encoded by WP_052843255.1.
- DTDP-L-rhamnose + Undecaprenyl diphosphate galactose -> DTDP + H+ + Undecaprenyl diphosphate galactose-rhamnose in the cytosol. Rhamnosyl transferase, no gene assigned.
- GDP-D-mannose + Undecaprenyl diphosphate galactose-rhamnose -> GDP + H+ + Undecaprenyl diphosphate galactose-rhamnose-mannose in the cytosol. Mannosyl transferase, no gene assigned.
- D-Glucose 1-phosphate + H+ + UTP -> Diphosphate + UDPglucose in the cytosol. UTP-glucose-1-phosphate uridylyltransferase (irreversible) (EC 2.7.7.9), encoded by WP_047239846.1.
- H2O + 2 NAD+ + UDPglucose -> 3 H+ + 2 NADH + UDP-D-glucuronate in the cytosol. UDPglucose 6-dehydrogenase (EC 1.1.1.22), encoded by WP_047241001.1.
- D-Fructose 6-phosphate + L-Glutamine -> D-Glucosamine 6-phosphate + L-Glutamate in the cytosol. Glutamine-fructose-6-phosphate transaminase (EC 2.6.1.16), encoded by WP_083984335.1.
- D-Glucosamine 1-phosphate <-> D-Glucosamine 6-phosphate in the cytosol. Phosphoglucosamine mutase (EC 5.4.2.10), no gene assigned.
- D-Glutamate <-> L-Glutamate in the cytosol. Glutamate racemase (EC 5.1.1.3), encoded by WP_047240808.1.
- H2O + 1D-myo-Inositol 1-phosphate -> Myo-Inositol + Phosphate in the cytosol. Myo-inositol 1-phosphatase (EC 3.1.3.25), encoded by WP_047239757.1 or WP_047239758.1 or WP_047240360.1 or WP_047240497.1.
- 2 Undecaprenyl-diphospho-N-acetylmuramoyl-(N-acetylglucosamine)-L-ala-D-glu-meso-2,6-diaminopimeloyl-D-ala-D-ala -> 2 H+ + Two linked disacharide pentapeptide murein units (uncrosslinked, middle of chain) + 2 Undecaprenyl diphosphate in the extracellular space. Murein polymerizing transglycosylase, encoded by WP_047241107.1.
- Two linked disacharide pentapeptide murein units (uncrosslinked, middle of chain) -> D-Alanine + Two disacharide linked murein units, pentapeptide crosslinked tetrapeptide (A2pm->D-ala) (middle of chain) in the extracellular space. Murein crosslinking transpeptidase 1A:(A2pm->D-ala) (periplasm), encoded by WP_047241107.1.
- Two linked disacharide pentapeptide murein units (uncrosslinked, middle of chain) -> D-Alanyl-D-alanine + Two disacharide linked murein units, pentapeptide corsslinked tripeptide (A2pm->A2pm) (middle of chain) in the extracellular space. Murein crosslinking transpeptidase 1B:(A2pm->A2pm) (periplasm), encoded by WP_047241107.1.
- Two linked disacharide pentapeptide murein units (uncrosslinked, middle of chain) + Undecaprenyl-diphospho-N-acetylmuramoyl-(N-acetylglucosamine)-L-ala-D-glu-meso-2,6-diaminopimeloyl-D-ala-D-ala -> H+ + Three linked disacharide pentapeptide murein units (uncrosslinked, middle of chain) + Undecaprenyl diphosphate in the extracellular space. Murein polymerizing transglycosylase 2 (three linked units), encoded by WP_047241107.1.
- Three linked disacharide pentapeptide murein units (uncrosslinked, middle of chain) -> 2 D-Alanine + Three disacharide linked murein units (pentapeptide crosslinked tetrapeptide (A2pm->D-ala) tetrapeptide corsslinked tetrapeptide (A2pm->D-ala)) (middle of chain) in the extracellular space. Murein crosslinking transpeptidase 1A:(A2pm->D-ala) (periplasm), encoded by WP_047241107.1.
- H2O + Undecaprenyl diphosphate -> H+ + Phosphate + Undecaprenyl phosphate in the cytosol. Undecaprenyl-diphosphatase, encoded by WP_047241397.1 or WP_083984463.1.
- 2 H+ + Undecaprenyl phosphate + UDPgalactose -> UMP + Undecaprenyl diphosphate galactose in the cytosol. Undecaprenol-phosphate galactosephosphotransferase, no gene assigned.
- GDP-D-mannose + H2O -> GMP + 2 H+ + D-Mannose 1-phosphate in the cytosol. GDP-mannose phyrophosphatase (EC 3.6.1.21), no gene assigned.
- GDP + H+ + D-Mannose 1-phosphate -> GDP-D-mannose + Phosphate in the cytosol. Mannose-1-phosphate guanylyltransferase (GDP) (EC 2.7.7.22), encoded by WP_047239712.1.

Genes: WP_047240639.1, WP_047240079.1, WP_047240532.1, WP_047240853.1, WP_047239827.1, WP_047239996.1, WP_083984526.1, WP_047239877.1, WP_047239335.1, WP_047239846.1, WP_083984335.1, WP_047240808.1, WP_047239712.1, WP_047241107.1, WP_047239757.1, WP_047239758.1, WP_047240360.1, WP_047240497.1, WP_047240536.1, WP_047239483.1, WP_052843255.1, WP_047239333.1, WP_047239382.1, WP_047239408.1, WP_047240538.1, WP_047240832.1, WP_047240533.1, WP_047240535.1, WP_083984518.1, WP_083984529.1, WP_047241397.1, WP_083984463.1, WP_047241001.1, WP_047240537.1